EMBL GEMs Scytonema hofmanni UTEX 2349: genome-scale metabolic model of Scytonema hofmanni UTEX 2349
Built automatically with CarveMe from the RefSeq genome (Machado et al. 2018, PMID 30192979).

The model has 1314 reactions, 1006 metabolites and 730 genes. Metabolites by compartment: cytosol 752, periplasm 147, extracellular space 107.
The model file names no subsystems; reactions are grouped by the subsystem or pathway that their identifiers have in BiGG, VMH, KEGG or MetaCyc, so a group may be only a fragment of its pathway.

Subsystems (reactions, genes):
- Cofactor and Prosthetic Group Biosynthesis: 133, 109
- Exchange and demand reactions: 109, 0
- Cell Envelope Biosynthesis: 107, 45
- Transport, Inner Membrane: 96, 41
- Glycerophospholipid metabolism: 85, 13
- Nucleotide Salvage Pathway: 76, 60
- Alternate Carbon Metabolism: 57, 49
- Transport, Outer Membrane Porin: 54, 1
- Transport: 36, 35
- Membrane Lipid Metabolism: 35, 12
- Murein Recycling: 33, 20
- Arginine and proline metabolism: 29, 25
- Transport, extracellular: 26, 10
- Inorganic Ion Transport and Metabolism: 25, 39
- Purine and Pyrimidine Biosynthesis: 23, 26
- Glycolysis / Gluconeogenesis: 23, 34
- Reactions with no subsystem: 19, 18
- Valine, leucine, and isoleucine metabolism: 18, 15
- Tyrosine, Tryptophan, and Phenylalanine Metabolism: 18, 33
- Histidine metabolism: 15, 11
- Transport, Outer Membrane: 14, 6
- Nitrogen metabolism: 13, 8
- Oxidative Phosphorylation: 12, 18
- Pentose phosphate pathway: 11, 11
- Murein Biosynthesis: 11, 4
- Cysteine Metabolism: 10, 16
- Threonine and Lysine Metabolism: 10, 15
- Folate Metabolism: 10, 11
- Pyruvate metabolism: 9, 9
- Methionine Metabolism: 7, 6
- Amino Acid Metabolism: 7, 6
- Alanine and Aspartate Metabolism: 7, 9
- Glycine and Serine Metabolism: 7, 7
- Citric Acid Cycle: 6, 6
- Vitamins and Cofactor Biosynthesis: 6, 4
- Aromatic Compounds Degradation, B Ketoadipate pathway: 5, 2
- 4 hydroxyphenylacetate catabolism: 5, 1
- Amino acids and related molecules: 5, 2
- Fatty acid activation: 5, 3
- Glutamate metabolism: 5, 6
- NAD Metabolism: 5, 3
- Methylglyoxal Metabolism: 4, 7
- Glycine, serine and threonine metabolism: 4, 1
- Putative Transporters: 4, 1
- Membrane Metabolism: 4, 2
- Anaplerotic Reactions: 4, 4
- Aromatic Compound degradation: 3, 3
- Lipids: 3, 1
- Fatty Acid Degradation: 3, 4
- Riboflavin metabolism: 3, 4
- Lysine biosynthesis: 3, 1
- Other Amino Acid Metabolism: 3, 2
- Terpenoid backbone biosynthesis: 3, 2
- Fructose and mannose metabolism: 3, 5
- Galactose metabolism: 3, 0
- Glyoxylate and dicarboxylate metabolism: 3, 5
- Glycine, serine, alanine, and threonine metabolism: 3, 2
- PHAs Metabolism: 2, 1
- Propanoate metabolism: 2, 1
- Nucleotides and nucleic acids: 2, 0
- Nucleotide Metabolism: 2, 2
- Nucleotides: 2, 2
- Glycerolipid metabolism: 2, 2
- Tryptophan metabolism: 2, 3
- Sulfur metabolism: 2, 1
- Alternate Carbon and Nitrogen source, Amines and Polyamines Metabolism: 2, 2
- cyanophycin metabolism: 2, 2
- Pyrimidine metabolism: 2, 2
- Polyprenyl Metabolism: 2, 1
- Carbohydrates and related molecules: 2, 1
- Glyoxylate Metabolism: 2, 4
- Glutathione metabolism: 2, 3
- Central Metabolism: 2, 3
- Photosynthesis: 2, 4
- Mannitol Metabolism: 2, 1
- Membrane bioenergetics: 2, 1
- Biomass and maintenance functions: 2, 4
- Gluconeogenesis: 2, 2
- Respiration: 2, 2
- Glycogen and sucrose metabolism: 2, 2
- Thiamine metabolism: 1, 1
- IMP Biosynthesis: 1, 2
- Urea cycle/amino group metabolism: 1, 1
- Folate biosynthesis: 1, 1
- Valine, leucine and isoleucine degradation: 1, 0
- Fatty Acid Metabolism: 1, 0
- Butanoate metabolism: 1, 5
- Tyrosine metabolism: 1, 1
- Anaplerotic Pathway: 1, 0
- Starch and sucrose metabolism: 1, 1
- Inositol phosphate metabolism: 1, 1
- 1 2 Propanediol Catabolism: 1, 1
- Inositol Metabolism: 1, 1
- Nicotinate and nicotinamide metabolism: 1, 1
- Purine metabolism: 1, 1
- Photorespiration/Glyoxylate Degredation: 1, 1
- TCA cycle: 1, 2
- Calvin cycle/Pentose phosphate pathway: 1, 1
- Vitamin B6 metabolism: 1, 3
- Pyridoxine Metabolism: 1, 1
- Carbon fixation: 1, 2
- Secondary transporters: 1, 0
- Cofactor Metabolism: 1, 1
- Sulfur Cysteine and methionine metabolism: 1, 1
- Lipopolysaccharide biosynthesis: 1, 1
- Cofactor and Prosthetic Group Metabolism: 1, 3
- Aminosugar metabolism: 1, 2
- UREA CYCLE: 1, 7

Biomass reaction Biomass reaction: 0.000215957 10-Formyltetrahydrofolate + 0.497466 L-Alanine + 0.000215957 S-Adenosyl-L-methionine + 0.286451 L-Arginine + 0.233442 L-Asparagine + 0.233442 L-Aspartate + 52.4155 ATP + 0.00504062 Calcium + 0.00504062 Chloride + 0.000557809 Coenzyme A + 9.68419e-05 Co2+ + 0.129292 CTP + 0.000686609 Cu2+ + 0.0886878 L-Cysteine + 0.0253397 DATP + 0.0261638 DCTP + 0.0261638 DGTP + 0.0253397 DTTP + 0.000215957 Flavin adenine dinucleotide oxidized + 0.00650293 Fe2+ + 0.00756142 Fe3+ + 0.254849 L-Glutamine + 0.254849 L-Glutamate + 0.59329 Glycine + 0.208303 GTP + 47.0666 H2O + 0.0917461 L-Histidine + 0.281354 L-Isoleucine + 0.189029 Potassium + 0.436303 L-Leucine + 0.332324 L-Lysine + 0.148832 L-Methionine + 0.00840103 Magnesium + 0.000215957 5,10-Methylenetetrahydrofolate + 0.000669178 Mn2+ + 9.68419e-05 Menaquinol 8 + 0.00177318 Nicotinamide adenine dinucleotide + 0.000432883 Nicotinamide adenine dinucleotide phosphate + 0.179414 L-Phenylalanine + 0.214074 L-Proline + 0.000215957 Pyridoxal 5'-phosphate + 0.000215957 Riboflavin + 0.208977 L-Serine + 0.004201 Sulfate + 0.000215957 5,6,7,8-Tetrahydrofolate + 0.000215957 Thiamine diphosphate + 0.245675 L-Threonine + 0.0550478 L-Tryptophan + 0.133541 L-Tyrosine + 0.0968419 Undecaprenyl-diphospho-N-acetylmuramoyl-(N-acetylglucosamine)-L-ala-D-glu-meso-2,6-diaminopimeloyl-D-ala-D-ala + 0.139553 UTP + 0.409798 L-Valine + 0.000330231 Zinc => 52.2462 ADP + 52.2462 H+ + 52.242 Phosphate + 0.749462 Diphosphate